One subsystem of EMBL GEMs Vibrio toranzoniae CECT 7225, a genome-scale metabolic model of Vibrio toranzoniae CECT 7225: 4 reactions and 8 genes.
The model file names no subsystems; reactions are grouped by the subsystem or pathway that their identifiers have in BiGG, VMH, KEGG or MetaCyc, so a group may be only a fragment of its pathway.

reaction | equation | compartment | EC | gene rule | PMID
Methylglyoxal synthase | Dihydroxyacetone phosphate -> Methylglyoxal + Phosphate | cytosol | 4.2.3.3 | OCU50_RS18705 [WP_060469196_1] or OCU50_RS16305 [WP_060469554_1] (can also be spontaneous) | -
Aldose reductase (methylglyoxal) | H+ + Methylglyoxal + NADPH -> Acetol + NADP+ | cytosol | 1.1.1.- | OCU50_RS19730 [WP_060469370_1] or OCU50_RS19780 [WP_060469378_1] | -
Lactoylglutathione lyase | Reduced glutathione + Methylglyoxal -> (R)-S-Lactoylglutathione | cytosol | 4.4.1.5 | gloA [WP_060467326_1] or OCU50_RS13700 [WP_060468820_1] | -
Hydroxyacylglutathione hydrolase | H2O + (R)-S-Lactoylglutathione -> Reduced glutathione + H+ + D-Lactate | cytosol | 3.1.2.6 | OCU50_RS05535 [WP_060467499_1] or gloB [WP_060468316_1] | -

Subsystem: Methylglyoxal Metabolism